MapMan bin: Solute transport > channels > VIC superfamily
Species: Vaccinium macrocarpon
Database: MapMan bin assignment (PLAZA 5.0)
Identifier: 24.3.2
Parent bin: Solute transport > channels
Child terms with annotated genes: Solute transport > channels > VIC superfamily > voltage-gated calcium cation channel (TPC) (2); Solute transport > channels > VIC superfamily > voltage-gated potassium cation channel (AKT/SKOR/GORK) (7); Solute transport > channels > VIC superfamily > voltage-gated potassium cation channel (TPK/KCO) (5); Solute transport > channels > VIC superfamily > cyclic nucleotide-gated cation channel (CNGC) (16); Solute transport > channels > VIC superfamily > cation channel (DMI1) (3)

Solute transport > channels > VIC superfamily > voltage-gated calcium cation channel (TPC) (2):
- vmacro12304
- vmacro12305

Solute transport > channels > VIC superfamily > voltage-gated potassium cation channel (AKT/SKOR/GORK) (7):
- vmacro03963
- vmacro18522
- vmacro11107
- vmacro20590
- vmacro20645
- vmacro01752
- vmacro05198

Solute transport > channels > VIC superfamily > voltage-gated potassium cation channel (TPK/KCO) (5):
vmacro03971, vmacro04563, vmacro09652, vmacro15732, vmacro22709

Solute transport > channels > VIC superfamily > cyclic nucleotide-gated cation channel (CNGC) (16):
vmacro03209, vmacro03210, vmacro05667, vmacro05813, vmacro06080, vmacro06554, vmacro10113, vmacro11811, vmacro13082, vmacro13154, vmacro14424, vmacro14425, vmacro14426, vmacro18162, vmacro19063, vmacro19371

Solute transport > channels > VIC superfamily > cation channel (DMI1) (3):
vmacro08400, vmacro15696, vmacro19867
